Organism: Mixta gaviniae DSM 22758, genome GCF_002953195.1 (Gammaproteobacteria); 9 of 9 orthologous groups of one pathway present.

- NadB, Aspartate oxidase (COG0029; EC 1.4.3.16): C2E15_RS16130 (WP_104958271.1, 539 aa)
  L-aspartate + O2 = iminosuccinate + H2O2
- NadA, Quinolinate synthase (COG0379; EC 2.5.1.72): C2E15_RS06815 (WP_104956693.1, 352 aa)
  iminosuccinate + dihydroxyacetone phosphate = quinolinate + phosphate + 2 H2O + H(+)
- NadC, Nicotinate-nucleotide pyrophosphorylase (COG0157; EC 2.4.2.19): C2E15_RS04420 (WP_104956297.1, 298 aa)
  nicotinate beta-D-ribonucleotide + CO2 + diphosphate = quinolinate + 5-phospho-alpha-D-ribose 1-diphosphate + 2 H(+)
- PncB, Nicotinate phosphoribosyltransferase (COG1488; EC 6.3.4.21): C2E15_RS07735 (WP_167391843.1, 401 aa)
  5-phospho-alpha-D-ribose 1-diphosphate + nicotinate + ATP + H2O = nicotinate beta-D-ribonucleotide + ADP + phosphate + diphosphate
- NadD, Nicotinate mononucleotide adenylyltransferase (COG1057; EC 2.7.7.18): C2E15_RS06430 (WP_104956636.1, 214 aa)
  nicotinate beta-D-ribonucleotide + ATP + H(+) = deamido-NAD(+) + diphosphate
- NadE, NAD+ synthase (COG0171; EC 6.3.1.5): C2E15_RS09560 (WP_104957162.1, 275 aa)
  deamido-NAD(+) + NH4(+) + ATP = AMP + diphosphate + NAD(+) + H(+)
- NadR, Nicotinamide mononucleotide adenylyltransferase (COG1056; EC 2.7.7.1): C2E15_RS03940 (WP_104956211.1, 410 aa)
  beta-nicotinamide D-ribonucleotide + ATP + H(+) = diphosphate + NAD(+)
- PncC, Nicotinamide mononucleotide deamidase (COG1546; EC 3.5.1.42): C2E15_RS01340 (WP_104955812.1, 164 aa), C2E15_RS16705 (WP_245912299.1, 167 aa)
  beta-nicotinamide D-ribonucleotide + H2O = nicotinate beta-D-ribonucleotide + NH4(+)
- NadR3, Ribosylnicotinamide kinase (COG3172; EC 2.7.1.22): C2E15_RS03940 (WP_104956211.1, 410 aa)
  beta-nicotinamide D-riboside + ATP = beta-nicotinamide D-ribonucleotide + ADP + H(+)

Pathway or system: NAD biosynthesis.
